# Solute transport > carrier-mediated transport > BART superfamily > BASS family > small solute transporter (BASS)

Organism: Physcomitrium patens
Source: MapMan bin assignment (PLAZA 5.0)

Genes assigned to this bin (1):
- LOC112280035 (putative sodium/metabolite cotransporter BASS4, chloroplastic)

Identifier: 24.2.5.1.2
Parent bin: Solute transport > carrier-mediated transport > BART superfamily > BASS family
